Glycerophospholipid metabolism in Candidatus Nitrospira inopinata

Class: Membrane lipid metabolism. Proteins placed by automatic annotation (unreviewed entries).

Member: glycerol-3-phosphate dehydrogenase [NAD(P)(+)] (EC 1.1.1.94); glycerol-3-phosphate dehydrogenase (NAD(+)) (EC 1.1.1.8). Genes: gpsA (NITINOP_1203, A0A0S4KX16)
  sn-glycerol 3-phosphate + NAD(+) = dihydroxyacetone phosphate + NADH + H(+) [RHEA:11092]
  sn-glycerol 3-phosphate + NADP(+) = dihydroxyacetone phosphate + NADPH + H(+) [RHEA:11096]
